One subsystem of EMBL GEMs Azotobacter vinelandii CA, a genome-scale metabolic model of Azotobacter vinelandii CA: 44 reactions and 42 genes.
The model file names no subsystems; reactions are grouped by the subsystem or pathway that their identifiers have in BiGG, VMH, KEGG or MetaCyc, so a group may be only a fragment of its pathway.

reaction | equation | compartment | EC | gene rule | PMID
Calcium / sodium antiporter (1:1) | Calcium [cytosol] + Sodium [periplasm] ⇌ Sodium [cytosol] + Calcium [periplasm] | several | - | WP_012699906.1 | -
Chloride transport out via proton antiport (2:1) (periplasm) | H+ [cytosol] + 2 Chloride [periplasm] → 2 Chloride [cytosol] + H+ [periplasm] | several | - | - | -
Cuprous Oxidase (Cu+1) | 4 Cu+ + 4 H+ + O2 → 4 Cu2+ + 2 H2O | periplasm | 1.16.3 | ACZ5DL_RS23470 [WP_012698721_1] or ACZ5DL_RS04975 [WP_012702483_1] | -
Copper transport in via permease (no H+) | Cu2+ [periplasm] → Cu2+ [cytosol] | several | - | WP_012701490.1 | -
Copper (Cu+2) ABC transporter (periplasm) | ATP [cytosol] + Cu2+ [cytosol] + H2O [cytosol] → ADP [cytosol] + H+ [cytosol] + Phosphate [cytosol] + Cu2+ [periplasm] | several | 3.6.3.4 | ACZ5DL_RS13770 [WP_012700706_1] | -
Glycosyl transferase | Enterochelin + UDPglucose → H+ + UDP + Enterobactin monoglycosylated | cytosol | - | - | -
Glycosyl transferase | UDPglucose + Enterobactin monoglycosylated → H+ + UDP + Salmochelin-S4 | cytosol | - | - | -
FMNH2-dependent monooxygenase | Reduced FMN + Isethionic acid + O2 → FMN + Glycolaldehyde + H+ + H2O + Sulfite | cytosol | 1.14.14.5 | ssuD [WP_012701601_1] or ssuD [WP_012702875_1] | -
FMNH2-dependent monooxygenase (methanesulfonate) | Reduced FMN + Methanesulfonate + O2 → Formaldehyde + FMN + H+ + H2O + Sulfite | cytosol | 1.14.14.5 | ssuD [WP_012701601_1] or ssuD [WP_012702875_1] | -
FMNH2-dependent monooxygenase (ethanesulfonate) | Ethanesulfonate + Reduced FMN + O2 → Acetaldehyde + FMN + H+ + H2O + Sulfite | cytosol | - | ssuD [WP_012701601_1] or ssuD [WP_012702875_1] | -
FMNH2-dependent monooxygenase (butanesulfonate) | Butanesulfonate + Reduced FMN + O2 → Butanal + FMN + H+ + H2O + Sulfite | cytosol | 1.14.14.5 | ssuD [WP_012701601_1] or ssuD [WP_012702875_1] | -
FMNH2-dependent monooxygenase (sulfoacetate) | Reduced FMN + O2 + Sulfoacetate → FMN + Glyoxylate + H+ + H2O + Sulfite | cytosol | - | ssuD [WP_012701601_1] or ssuD [WP_012702875_1] | -
Enterochelin transport (secretion periplasm) | Enterochelin [periplasm] + H+ [periplasm] → H+ [cytosol] + Enterochelin [extracellular space] | several | - | WP_012700256.1 | -
Magnesium (+2) transport in via diffusion | Magnesium [periplasm] → Magnesium [cytosol] | several | - | ACZ5DL_RS01165 [WP_012703230_1] | -
Magnesium (Mg+2) ABC transporter (ubtake, periplasm) | ATP [cytosol] + H2O [cytosol] + Magnesium [periplasm] → ADP [cytosol] + H+ [cytosol] + Magnesium [cytosol] + Phosphate [cytosol] | several | 3.6.3.2 | WP_012698723.1 or mgtE [WP_012701971_1] | -
Molybdate transport via ABC system (periplasm) | ATP [cytosol] + H2O [cytosol] + Molybdate [periplasm] → ADP [cytosol] + H+ [cytosol] + Molybdate [cytosol] + Phosphate [cytosol] | several | 3.6.3.29 | (modA [WP_012698823_1] and modC [WP_012703506_1] and modB [WP_012703507_1]) or (modA [WP_012698823_1] and modC [WP_012703506_1] and ACZ5DL_RS24415 [WP_012703513_1]) or (modC [WP_012703506_1] and modB [WP_012703507_1] and modA [WP_012703508_1]) | -
Sodium proton antiporter (H:NA is 2) (periplasm) | Sodium [cytosol] + 2 H+ [periplasm] → 2 H+ [cytosol] + Sodium [periplasm] | several | - | WP_012699698.1 | -
Sodium transport out via proton antiport (cytoplasm to periplasm) | Sodium [cytosol] + H+ [periplasm] → H+ [cytosol] + Sodium [periplasm] | several | - | ACZ5DL_RS18930 [WP_012699664_1] or ACZ5DL_RS08755 [WP_012701727_1] or WP_012701780.1 | -
Ammonia reversible transport (periplasm) | Ammonium [periplasm] ⇌ Ammonium [cytosol] | several | - | ACZ5DL_RS01100 [WP_012703244_1] (can also be spontaneous) | -
O2 transport via diffusion (periplasm) | O2 [periplasm] ⇌ O2 [cytosol] | several | - | none (spontaneous) | -
Phosphate reversible transport via symport (periplasm) | H+ [periplasm] + Phosphate [periplasm] ⇌ H+ [cytosol] + Phosphate [cytosol] | several | - | ACZ5DL_RS18700 [WP_012699714_1] | -
Phosphate transport via ABC system (uptake, periplasm) | ATP [cytosol] + H2O [cytosol] + Phosphate [periplasm] → ADP [cytosol] + H+ [cytosol] + 2 Phosphate [cytosol] | several | 3.6.3.27 | pstB [WP_012703320_1] and ACZ5DL_RS00725 [WP_012703322_1] and ACZ5DL_RS00720 [WP_012703323_1] and pstA [WP_085930878_1] | -
Salmochelin S4 transport secretion periplasm | H+ [periplasm] + Salmochelin-S4 [periplasm] → H+ [cytosol] + Salmochelin-S4 [extracellular space] | several | - | - | -
Sulfate transport in via proton symport (periplasm to cytoplasm) | H+ [periplasm] + Sulfate [periplasm] → H+ [cytosol] + Sulfate [cytosol] | several | - | WP_012701074.1 | -
Sulfate transport via ABC system (periplasm) | ATP [cytosol] + H2O [cytosol] + Sulfate [periplasm] → ADP [cytosol] + H+ [cytosol] + Phosphate [cytosol] + Sulfate [cytosol] | several | 3.6.3.25 | (modA [WP_012698823_1] and modC [WP_012703506_1] and modB [WP_012703507_1]) or (modA [WP_012698823_1] and modC [WP_012703506_1] and ACZ5DL_RS24415 [WP_012703513_1]) or (modC [WP_012703506_1] and modB [WP_012703507_1] and modA [WP_012703508_1]) or (ACZ5DL_RS08795 [WP_012701719_1] and cysT [WP_012701720_1] and cysW [WP_012701721_1] and ACZ5DL_RS08780 [WP_012701722_1]) | -
Thiosulfate transport via ABC system (periplasm) | ATP [cytosol] + H2O [cytosol] + Thiosulfate [periplasm] → ADP [cytosol] + H+ [cytosol] + Phosphate [cytosol] + Thiosulfate [cytosol] | several | 3.6.3.25 | ACZ5DL_RS08795 [WP_012701719_1] and cysT [WP_012701720_1] and cysW [WP_012701721_1] and ACZ5DL_RS08780 [WP_012701722_1] | -
Cadmium (Cd+2) transport out via proton antiport (periplasm) | Cadmium [cytosol] + H+ [periplasm] → H+ [cytosol] + Cadmium [periplasm] | several | - | ACZ5DL_RS18990 [WP_012699652_1] | -
Cadmium (+2) transport in via permease (no H+) | Cadmium [periplasm] → Cadmium [cytosol] | several | - | WP_012701490.1 | -
Cobalt (Co+2) transport out via proton antiport (periplasm) | Co2+ [cytosol] + H+ [periplasm] → H+ [cytosol] + Co2+ [periplasm] | several | - | ACZ5DL_RS18990 [WP_012699652_1] | -
Cobalt transport in via permease (no H+) | Co2+ [periplasm] → Co2+ [cytosol] | several | - | WP_012701490.1 or ACZ5DL_RS01165 [WP_012703230_1] | -
Iron (II) transport via ABC system (periplasm) | ATP [cytosol] + H2O [cytosol] + Fe2+ [periplasm] → ADP [cytosol] + Fe2+ [cytosol] + H+ [cytosol] + Phosphate [cytosol] | several | - | feoB [WP_012700862_1] or ACZ5DL_RS23905 [WP_012703613_1] | -
Iron (Fe+2) transport out via proton antiport (periplasm) | Fe2+ [cytosol] + H+ [periplasm] → H+ [cytosol] + Fe2+ [periplasm] | several | - | ACZ5DL_RS18990 [WP_012699652_1] | -
Iron (+2) transport in via permease (no H+) | Fe2+ [periplasm] → Fe2+ [cytosol] | several | - | WP_012701490.1 | -
Ferroxidase | 4 Fe2+ + 4 H+ + O2 → 4 Fe3+ + 2 H2O | periplasm | 1.16.3.1 | ACZ5DL_RS23470 [WP_012698721_1] or ACZ5DL_RS04975 [WP_012702483_1] | -
Iron (III) transport via ABC system (periplasm to cytoplasm) | ATP [cytosol] + H2O [cytosol] + Fe3+ [periplasm] → ADP [cytosol] + Fe3+ [cytosol] + H+ [cytosol] + Phosphate [cytosol] | several | 3.6.3.30 | WP_012700734.1 and ACZ5DL_RS01340 [WP_012703196_1] and ACZ5DL_RS01335 [WP_012703197_1] | -
Potassium transport in via proton symport (periplasm) | H+ [periplasm] + Potassium [periplasm] → H+ [cytosol] + Potassium [cytosol] | several | - | trkA [WP_012698710_1] or ACZ5DL_RS12170 [WP_012701034_1] or (trkA [WP_012698710_1] and ACZ5DL_RS16390 [WP_012700186_1]) | -
Potassium transport out via proton antiport (periplasm) | Potassium [cytosol] + H+ [periplasm] → H+ [cytosol] + Potassium [periplasm] | several | - | ACZ5DL_RS18930 [WP_012699664_1] or ACZ5DL_RS18750 [WP_012699704_1] or WP_012701780.1 | -
Manganese (Mn+2) transport out via proton antiport (periplasm) | Mn2+ [cytosol] + H+ [periplasm] → H+ [cytosol] + Mn2+ [periplasm] | several | - | ACZ5DL_RS18990 [WP_012699652_1] | -
Manganese transport in via permease (no H+) | Mn2+ [periplasm] → Mn2+ [cytosol] | several | - | WP_012701490.1 | -
Nickle (Ni+2) transport out via proton antiport (periplasm) | Nickel [cytosol] + H+ [periplasm] → H+ [cytosol] + Nickel [periplasm] | several | - | ACZ5DL_RS18990 [WP_012699652_1] | -
Nickel (+2) transport in via permease (no H+) | Nickel [periplasm] → Nickel [cytosol] | several | - | ACZ5DL_RS01165 [WP_012703230_1] | -
Zinc (Zn+2) transport out via proton antiport (periplasm) | Zinc [cytosol] + H+ [periplasm] → H+ [cytosol] + Zinc [periplasm] | several | - | ACZ5DL_RS18990 [WP_012699652_1] | -
Zinc transport in via permease (no H+) | Zinc [periplasm] → Zinc [cytosol] | several | - | WP_012701490.1 | -
Zinc (Zn+2) transport via ABC system (periplasm) | ATP [cytosol] + H2O [cytosol] + Zinc [periplasm] → ADP [cytosol] + H+ [cytosol] + Phosphate [cytosol] + Zinc [cytosol] | several | 3.6.3.5 | ACZ5DL_RS23195 [WP_012698778_1] and znuC [WP_012698780_1] and znuB [WP_012698781_1] | -

Genes: WP_012699906.1, ACZ5DL_RS18990, WP_012701490.1, ACZ5DL_RS01165, ACZ5DL_RS23470, ACZ5DL_RS04975, ACZ5DL_RS13770, ssuD, feoB, ACZ5DL_RS23905, WP_012700734.1, ACZ5DL_RS01340, ACZ5DL_RS01335, WP_012700256.1, trkA, ACZ5DL_RS12170, ACZ5DL_RS16390, ACZ5DL_RS18930, ACZ5DL_RS18750, WP_012701780.1, WP_012698723.1, mgtE, modA, modC, modB, ACZ5DL_RS24415, WP_012699698.1, ACZ5DL_RS08755, ACZ5DL_RS01100, ACZ5DL_RS18700, pstB, ACZ5DL_RS00725, ACZ5DL_RS00720, pstA, WP_012701074.1, ACZ5DL_RS08795, cysT, cysW, ACZ5DL_RS08780, ACZ5DL_RS23195, znuC, znuB

Subsystem: Inorganic Ion Transport and Metabolism